Pyridoxal 5'-phosphate salvage in Geodermatophilus obscurus DSM 43160

Class: Cofactor metabolism. Proteins placed by automatic annotation (unreviewed entries).

Sub-pathway: pyridoxal 5'-phosphate from pyridoxine 5'-phosphate
Step 1 of 1: pyridoxal 5'-phosphate synthase (EC 1.4.3.5). Genes: pdxH (Gobs_0831, D2S8H3)
  pyridoxine 5'-phosphate + O2 = pyridoxal 5'-phosphate + H2O2 [RHEA:15149]
  pyridoxamine 5'-phosphate + O2 + H2O = pyridoxal 5'-phosphate + H2O2 + NH4(+) [RHEA:15817]
